Branched-chain amino acid metabolism in Setaria italica

Organism: Setaria italica. PlantSEED functional roles with their genes and reactions; genes were assigned by protein similarity to curated Arabidopsis enzymes.

Methionine gamma-lyase (EC 4.4.1.11)
  genes: Si034791m
  H2O + L-Methionine <=> NH3 + 2-Oxobutyrate + MTTL
Acetolactate synthase large subunit (EC 2.2.1.6)
  genes: Si019445m
  2 Pyruvate + H+ => CO2 + (S)-2-Acetolactate
  Pyruvate + H+ + 2-Oxobutyrate => CO2 + 2-Aceto-2-hydroxybutanoate
Acetolactate synthase small subunit (EC 2.2.1.6)
  genes: Si017046m, Si026543m
  2 Pyruvate + H+ => CO2 + (S)-2-Acetolactate
  Pyruvate + H+ + 2-Oxobutyrate => CO2 + 2-Aceto-2-hydroxybutanoate
Ketol-acid reductoisomerase (EC 1.1.1.86)
  genes: Si021528m, Si000752m
  NADPH + H+ + 2-Aceto-2-hydroxybutanoate <=> NADP + 2,3-Dihydroxy-3-methylvalerate
  NADP + DIOH-ISOVALERATE <=> NADPH + H+ + (S)-2-Acetolactate
Dihydroxy-acid dehydratase (EC 4.2.1.9)
  genes: Si013458m
  DIOH-ISOVALERATE => H2O + 3-Methyl-2-oxobutanoate
  2,3-Dihydroxy-3-methylvalerate => H2O + 3MOP
Branched-chain alpha-keto acid dehydrogenase, E1 component, alpha subunit (EC 1.2.4.4)
  genes: Si009977m
  NAD + CoA + 4MOP <=> NADH + CO2 + Isovaleryl-CoA
  NAD + CoA + 3MOP <=> NADH + CO2 + 2-Methylbutyryl-CoA
  NAD + CoA + 3-Methyl-2-oxobutanoate <=> NADH + CO2 + Isobutyryl-CoA
Branched-chain alpha-keto acid dehydrogenase, E1 component, beta subunit (EC 1.2.4.4)
  genes: Si030257m
  NAD + CoA + 4MOP <=> NADH + CO2 + Isovaleryl-CoA
  NAD + CoA + 3MOP <=> NADH + CO2 + 2-Methylbutyryl-CoA
  NAD + CoA + 3-Methyl-2-oxobutanoate <=> NADH + CO2 + Isobutyryl-CoA
Dihydrolipoamide acyltransferase component of branched-chain alpha-keto acid dehydrogenase complex (EC 2.3.1.168)
  genes: Si001034m
  NAD + CoA + 4MOP <=> NADH + CO2 + Isovaleryl-CoA
  NAD + CoA + 3MOP <=> NADH + CO2 + 2-Methylbutyryl-CoA
  NAD + CoA + 3-Methyl-2-oxobutanoate <=> NADH + CO2 + Isobutyryl-CoA
Dihydrolipoamide dehydrogenase of branched-chain alpha-keto acid dehydrogenase (EC 1.8.1.4)
  genes: Si001653m, Si009915m
  NAD + CoA + 4MOP <=> NADH + CO2 + Isovaleryl-CoA
  NAD + CoA + 3MOP <=> NADH + CO2 + 2-Methylbutyryl-CoA
  NAD + CoA + 3-Methyl-2-oxobutanoate <=> NADH + CO2 + Isobutyryl-CoA
Threonine dehydratase biosynthetic (EC 4.3.1.19)
  genes: Si034791m
  L-Threonine => NH3 + 2-Oxobutyrate
Branched-chain amino acid aminotransferase (EC 2.6.1.42)
  genes: Si010480m, Si035966m, Si035936m, Si036293m, Si035973m
  2-Oxoglutarate + L-Valine <=> L-Glutamate + 3-Methyl-2-oxobutanoate
  2-Oxoglutarate + L-Isoleucine <=> L-Glutamate + 3MOP
  2-Oxoglutarate + L-Leucine <=> L-Glutamate + 4MOP
2-isopropylmalate synthase (EC 2.3.3.13)
  genes: Si026107m, Si009603m
  CoA + H+ + 2-Isopropylmalate <=> H2O + Acetyl-CoA + 3-Methyl-2-oxobutanoate
3-isopropylmalate dehydratase large subunit (EC 4.2.1.33)
  genes: Si016949m
  3-Isopropylmalate <=> H2O + 2-Isopropylmaleate
  2-Isopropylmalate <=> H2O + 2-Isopropylmaleate
3-isopropylmalate dehydratase small subunit (EC 4.2.1.33)
  genes: Si018190m
  3-Isopropylmalate <=> H2O + 2-Isopropylmaleate
  2-Isopropylmalate <=> H2O + 2-Isopropylmaleate
3-isopropylmalate dehydrogenase (EC 1.1.1.85)
  genes: Si022214m
  NAD + 3-Isopropylmalate <=> NADH + H+ + 2-isopropyl-3-oxosuccinate

Class: Amino acids

MetaCyc pathways covered: L-isoleucine biosynthesis I (from threonine); L-leucine biosynthesis; L-valine biosynthesis